A KEGG organism pathway
Organism: Caldithrix abyssi (Prokaryotes > Bacteria > Calditrichota > Caldithrix)
Derived from the reference map by orthology, which does not show that the pathway is active here.

Reaction sequence 1:
1) L-Methionine => S-Adenosyl-L-methionine. Orthophosphate + Diphosphate + S-Adenosyl-L-methionine <=> ATP + L-Methionine + H2O (R00177, EC 2.5.1.6). Catalysed by S-adenosylmethionine synthetase: metK (Cabys_3892).
2) S-Adenosyl-L-methionine => S-Adenosyl-L-homocysteine. S-Adenosyl-L-methionine + DNA cytosine <=> S-Adenosyl-L-homocysteine + 5-Methylcytosine in DNA (R04858, EC 2.1.1.37). Catalysed by DNA (cytosine-5)-methyltransferase 1: Cabys_3634, Cabys_770.
3) S-Adenosyl-L-homocysteine => L-Homocysteine. S-Adenosyl-L-homocysteine + H2O <=> Adenosine + L-Homocysteine (R00192, EC 3.13.2.1). Catalysed by adenosylhomocysteinase: ahcY (Cabys_1922).
4) L-Serine + L-Homocysteine => L-Cystathionine. L-Serine + L-Homocysteine <=> L-Cystathionine + H2O (R01290, EC 4.2.1.22). Catalysed by cystathionine beta-synthase: Cabys_2929.

Reaction sequence 2 (genes listed for only part of it):
1) Tetrahydrofolate <=> 5,10-Methylenetetrahydrofolate. 5,10-Methylenetetrahydrofolate + Glycine + H2O <=> Tetrahydrofolate + L-Serine (R00945, EC 2.1.2.1). Catalysed by glycine hydroxymethyltransferase: glyA (Cabys_4203).
2) 5,10-Methylenetetrahydrofolate <=> 5,10-Methenyltetrahydrofolate. 5,10-Methylenetetrahydrofolate + NADP+ <=> 5,10-Methenyltetrahydrofolate + NADPH (R01220, EC 1.5.1.5). Catalysed by methylenetetrahydrofolate dehydrogenase (NADP+) / methenyltetrahydrofolate cyclohydrolase: folD (Cabys_2651).
3) 5,10-Methenyltetrahydrofolate <=> 10-Formyltetrahydrofolate. 5,10-Methenyltetrahydrofolate + H2O <=> 10-Formyltetrahydrofolate + H+ (R01655, EC 3.5.4.9). Catalysed by methylenetetrahydrofolate dehydrogenase (NADP+) / methenyltetrahydrofolate cyclohydrolase: folD.
4) 10-Formyltetrahydrofolate <=> Tetrahydrofolate. Reaction R00943. No gene is listed for this step.

Further reactions:
  5-Methyltetrahydrofolate <=> Tetrahydrofolate. 5-Methyltetrahydrofolate + L-Homocysteine <=> Tetrahydrofolate + L-Methionine (R00946, EC 2.1.1.13). Catalysed by 5-methyltetrahydrofolate--homocysteine methyltransferase: Cabys_1303, Cabys_989.
  Tetrahydrofolate <=> 5,10-Methylenetetrahydrofolate. [Protein]-S8-aminomethyldihydrolipoyllysine + Tetrahydrofolate <=> Dihydrolipoylprotein + 5,10-Methylenetetrahydrofolate + Ammonia (R04125, EC 2.1.2.10). Catalysed by glycine cleavage system T protein (aminomethyltransferase): gcvT (Cabys_2475).
  5,10-Methylenetetrahydrofolate <=> Tetrahydrofolate. 5,10-Methylenetetrahydrofolate + dUMP + NADPH + H+ <=> Tetrahydrofolate + dTMP + NADP+ (R06613, EC 2.1.1.148). Catalysed by thymidylate synthase (FAD): thyX (Cabys_157).
  5,10-Methylenetetrahydrofolate => 5-Methyltetrahydrofolate. 5-Methyltetrahydrofolate + NAD+ <=> 5,10-Methylenetetrahydrofolate + NADH + H+ (R07168, EC 1.5.1.54). Catalysed by methylenetetrahydrofolate reductase (NADH): Cabys_3785.
  5,10-Methenyltetrahydrofolate => Folinic acid. Folinic acid <=> 5,10-Methenyltetrahydrofolate + H2O (R02300, EC 2.1.2.10). Catalysed by glycine cleavage system T protein (aminomethyltransferase): gcvT.
  5,10-Methenyltetrahydrofolate <=> 5-Formiminotetrahydrofolate. 5-Formiminotetrahydrofolate + H+ <=> 5,10-Methenyltetrahydrofolate + Ammonia (R02302, EC 4.3.1.4). Catalysed by glutamate formiminotransferase / formiminotetrahydrofolate cyclodeaminase: Cabys_2265.
  5-Formiminotetrahydrofolate <=> Tetrahydrofolate. 5-Formiminotetrahydrofolate + L-Glutamate <=> Tetrahydrofolate + N-Formimino-L-glutamate (R02287, EC 2.1.2.5). Catalysed by glutamate formiminotransferase / formiminotetrahydrofolate cyclodeaminase: Cabys_2265.
  5,10-Methenyltetrahydrofolate => Tetrahydrofolate. 5'-Phosphoribosylglycinamide + 5,10-Methenyltetrahydrofolate + H2O <=> 5'-Phosphoribosyl-N-formylglycinamide + Tetrahydrofolate (R04326, EC 2.1.2.2). Catalysed by phosphoribosylglycinamide formyltransferase 1: purN (Cabys_3169).
  Folinic acid => Tetrahydrofolate. Folinic acid + L-Glutamate <=> Tetrahydrofolate + N-Formyl-L-glutamate (R03189, EC 2.1.2.5). Catalysed by glutamate formiminotransferase / formiminotetrahydrofolate cyclodeaminase: Cabys_2265.
  10-Formyltetrahydrofolate <=> Tetrahydrofolate. 10-Formyltetrahydrofolate + 5'-Phosphoribosylglycinamide <=> Tetrahydrofolate + 5'-Phosphoribosyl-N-formylglycinamide (R04325, EC 2.1.2.2). Catalysed by phosphoribosylglycinamide formyltransferase 1: purN.
  10-Formyltetrahydrofolate <=> Tetrahydrofolate. 10-Formyltetrahydrofolate + 1-(5'-Phosphoribosyl)-5-amino-4-imidazolecarboxamide <=> Tetrahydrofolate + 1-(5'-Phosphoribosyl)-5-formamido-4-imidazolecarboxamide (R04560, EC 2.1.2.3). Catalysed by phosphoribosylaminoimidazolecarboxamide formyltransferase / IMP cyclohydrolase: purH (Cabys_3174).

Other genes on the map:
  gcvPA (Cabys_1928): gcvPA glycine dehydrogenase (decarboxylating) alpha subunit [K00282; EC 1.4.4.2]
  gcvPB (Cabys_1930): gcvPB glycine dehydrogenase (decarboxylating) beta subunit [K00283; EC 1.4.4.2]
  Cabys_3799: dihydrolipoamide dehydrogenase [K00382; EC 1.8.1.4]
  Cabys_78: dihydrolipoamide dehydrogenase [K00382; EC 1.8.1.4]
  gcvH (Cabys_2132): glycine cleavage system H protein [K02437]

This pathway is One carbon pool by folate - Caldithrix abyssi.
KEGG pathway caby00670
Class: Metabolism > Metabolism of cofactors and vitamins

Modules complete in this genome:
  Methionine degradation (M00035)
  Glycine cleavage system (M00621)
